Organism: Capsicum annuum
Source: CannuumCyc enzyme list, placed on PMN pathways by enzyme name (computationally predicted pathway/genome database)

Steps:
1. acetyl-CoA + L-glutamate => N-acetyl-L-glutamate + coenzyme A + H+ (EC 2.3.1.1)
   enzyme: N-acetylglutamate synthase, encoded by CA12g10400, CA02g25350, CA09g04640
2. N-acetyl-L-glutamate + ATP => N-acetylglutamyl-phosphate + ADP (EC 2.7.2.8)
   enzyme: acetylglutamate kinase, encoded by CA12g05380
3. H+ + N-acetylglutamyl-phosphate + NADPH => N-acetyl-L-glutamate 5-semialdehyde + NADP+ + phosphate (EC 1.2.1.38)
   enzyme: N-acetylglutamylphosphate reductase, encoded by CA08g17710
4. L-glutamate + N-acetyl-L-glutamate 5-semialdehyde <=> N-acetyl-L-ornithine + 2-oxoglutarate (EC 2.6.1.11)
   enzyme: N-acetylornithine aminotransferase, encoded by CA01g03300, CA01g03330
5. N-acetyl-L-ornithine + H2O => L-ornithine + acetate (EC 3.5.1.16)
   no enzyme is linked to this step in the database

Genes (7): CA12g10400, CA02g25350, CA09g04640, CA12g05380, CA08g17710, CA01g03300, CA01g03330

Pathway name: L-ornithine biosynthesis I

Identifier: GLUTORN-PWY
Pathway class: L-Ornithine Biosynthesis
Part of: L-arginine biosynthesis I (via L-ornithine)
Evidence in the reference record: experimental

Summary (from the reference record of this pathway):
The non-protein amino acid ornithine is an important precursor involved in the biosynthesis of several compounds including arginine and proline, and polyamines. In plants ornithine is believed to be synthesized from glutamate via acetylated intermediates [PMID 16122935]. Two alternative routes have been proposed, the liner pathway (depicted here), and the cyclic pathway (arginine biosynthesis II (acetyl cycle)). In the linear pathway, acetylornithine deacetylase (NAOD) is required for releasing ornithine from acetylornithine in the last step. NAOD activity has not been reported in plants however putative acetylornithine deacetlyase coding genes exist in plants [PMID 16122935].
